Amino acid metabolism > degradation > cysteine > mercaptopyruvate sulfurtransferase
Prasinoderma coloniale, MapMan bin assignment (PLAZA 5.0)

Identifier: 4.2.6.1
Parent bin: Amino acid metabolism > degradation > cysteine

Genes assigned to this bin (1):
- PRCOL_00006295
